UMP biosynthesis via de novo pathway in Agrilactobacillus composti DSM 18527 = JCM 14202

Class: Pyrimidine metabolism. Proteins placed by automatic annotation (unreviewed entries).

Sub-pathway: (S)-dihydroorotate from bicarbonate
Step 1 of 3: carbamoyl-phosphate synthase (glutamine-hydrolyzing) (EC 6.3.5.5); glutaminase (EC 3.5.1.2). Genes: carA (FC83_GL002381, X0PH12)
  hydrogencarbonate + L-glutamine + 2 ATP + H2O = carbamoyl phosphate + L-glutamate + 2 ADP + phosphate + 2 H(+) [RHEA:18633]
  L-glutamine + H2O = L-glutamate + NH4(+) [RHEA:15889]
Step 1 of 3: carbamoyl-phosphate synthase (glutamine-hydrolyzing) (EC 6.3.5.5); carbamoyl-phosphate synthase (ammonia) (EC 6.3.4.16). Genes: carB (FC83_GL002382, A0A0R1Y2D3)
  hydrogencarbonate + L-glutamine + 2 ATP + H2O = carbamoyl phosphate + L-glutamate + 2 ADP + phosphate + 2 H(+) [RHEA:18633]
  hydrogencarbonate + NH4(+) + 2 ATP = carbamoyl phosphate + 2 ADP + phosphate + 2 H(+) [RHEA:18029]
Step 2 of 3: aspartate carbamoyltransferase (EC 2.1.3.2). Genes: pyrB (FC83_GL002379, X0PTL0)
  carbamoyl phosphate + L-aspartate = N-carbamoyl-L-aspartate + phosphate + H(+) [RHEA:20013]
Step 3 of 3: dihydroorotase (EC 3.5.2.3). Genes: pyrC (FC83_GL002380, X0PHA1)
  (S)-dihydroorotate + H2O = N-carbamoyl-L-aspartate + H(+) [RHEA:24296]

Sub-pathway: UMP from orotate
Step 1 of 2: orotate phosphoribosyltransferase (EC 2.4.2.10). Genes: pyrE (FC83_GL002386, X0QRW3)
  orotidine 5'-phosphate + diphosphate = orotate + 5-phospho-alpha-D-ribose 1-diphosphate [RHEA:10380]
Step 2 of 2: orotidine-5'-phosphate decarboxylase (EC 4.1.1.23). Genes: pyrF (FC83_GL002385, X0PH16)
  orotidine 5'-phosphate + H(+) = UMP + CO2 [RHEA:11596]

Not placed at a step:
Member. Genes: pyrD (FC83_GL002384, X0PHA5)
  (S)-dihydroorotate + A = orotate + AH2 [RHEA:18073]
Member: dihydroorotate oxidase (fumarate) (EC 1.3.98.1). Genes: FC83_GL000152 (A0A0R1XVY2)
  (S)-dihydroorotate + fumarate = orotate + succinate [RHEA:30059]
Other members. Genes: pyrK (FC83_GL002383, X0PTL3)
